S-adenosylmethioninamine biosynthesis in Arachis duranensis

Class: Amine and polyamine biosynthesis. Proteins placed by automatic annotation (unreviewed entries).

Sub-pathway: S-adenosylmethioninamine from S-adenosyl-L-methionine
Step 1 of 1: adenosylmethionine decarboxylase (EC 4.1.1.50). Genes: LOC107465162 (A0A6P4C548), LOC107482600 (A0A6P4D383), LOC107486533 (A0A6P4D7I2), LOC107491249 (A0A6P4DFQ4)
  S-adenosyl-L-methionine + H(+) = S-adenosyl 3-(methylsulfanyl)propylamine + CO2 [RHEA:15981]
